7,8-dihydroneopterin triphosphate biosynthesis in Dendrothele bispora CBS 962.96

Class: Cofactor biosynthesis. Proteins placed by automatic annotation (unreviewed entries).

Other members. Genes: K435DRAFT_745145 (A0A4S8MRH4)
